Cryptococcus neoformans var. grubii H99 (sysyboom/iCNG99): genome-scale metabolic model of Cryptococcus neoformans
File iCNG99_Condition_drug tolerant.mat in the GitHub repository sysyboom/iCNG99.

The model has 2415 reactions, 2760 metabolites and 895 genes. Metabolites by compartment: cytoplasm 1348, mitochondria 616, nucleus 248, endoplasmic reticulum 194, extracellular 174, peroxisome 157, golgi apparatus 23.

Subsystems (reactions, genes):
- Transport reaction: 382, 129
- Reactions with no subsystem: 151, 146
- Fatty acid biosynthesis: 92, 8
- Purine metabolism: 91, 47
- Sphingolipid metabolism: 86, 19
- Metabolism of xenobiotics by cytochrome P450: 71, 14
- Fatty acid degradation: 69, 19
- Pyrimidine metabolism: 52, 27
- Cysteine and methionine metabolism: 52, 36
- Glycerophospholipid metabolism: 49, 40
- Steroid biosynthesis: 47, 17
- Arginine and proline metabolism: 47, 29
- Folate biosynthesis: 45, 15
- One carbon pool by folate: 42, 13
- Fatty acid elongation: 42, 13
- Alanine, aspartate and glutamate metabolism: 40, 33
- Pyruvate metabolism: 39, 58
- Aminoacyl-tRNA biosynthesis: 38, 32
- Glycine, serine and threonine metabolism: 37, 37
- exchange reaction: 36, 0
- Inositol phosphate metabolism: 34, 34
- Valine, leucine and isoleucine degradation: 34, 31
- Tryptophan metabolism: 33, 33
- Glycolysis / Gluconeogenesis: 32, 41
- Glutathione metabolism: 31, 27
- Starch and sucrose metabolism: 31, 34
- Amino sugar and nucleotide sugar metabolism: 31, 30
- Phenylpropanoid biosynthesis: 28, 7
- Carbon fixation pathways in prokaryotes: 27, 30
- Retinol metabolism: 27, 12
- Tyrosine metabolism: 27, 21
- Nicotinate and nicotinamide metabolism: 27, 18
- Glycerolipid metabolism: 26, 35
- Porphyrin metabolism: 25, 18
- Pentose phosphate pathway: 25, 28
- Arginine biosynthesis: 25, 23
- Vitamin B6 metabolism: 25, 13
- Citrate cycle (TCA cycle): 24, 27
- Pantothenate and CoA biosynthesis: 24, 26
- Pentose and glucuronate interconversions: 24, 31
- Glyoxylate and dicarboxylate metabolism: 23, 32
- Terpenoid backbone biosynthesis: 23, 16
- Sesquiterpenoid and triterpenoid biosynthesis: 23, 3
- Butanoate metabolism: 22, 32
- Lysine degradation: 22, 33
- Phenylalanine, tyrosine and tryptophan biosynthesis: 22, 17
- Steroid hormone biosynthesis: 22, 6
- Methane metabolism: 21, 24
- Carbon fixation in photosynthetic organisms: 21, 22
- Riboflavin metabolism: 20, 12
- Valine, leucine and isoleucine biosynthesis: 20, 12
- Histidine metabolism: 20, 16
- Propanoate metabolism: 19, 21
- beta-Alanine metabolism: 19, 20
- Cyanoamino acid metabolism: 19, 12
- Fructose and mannose metabolism: 19, 30
- Galactose metabolism: 19, 21
- Biosynthesis of unsaturated fatty acids: 18, 9
- Ascorbate and aldarate metabolism: 18, 24
- Drug metabolism - other enzymes: 17, 17
- Sulfur metabolism: 16, 13
- Glucosinolate biosynthesis: 16, 3
- Lysine biosynthesis: 15, 17
- Arachidonic acid metabolism: 14, 11
- Degradation of flavonoids: 14, 8
- Selenocompound metabolism: 14, 8
- alpha-Linolenic acid metabolism: 13, 7
- Nitrogen metabolism: 13, 12
- Phenylalanine metabolism: 13, 19
- N-Glycan biosynthesis: 13, 10
- Ether lipid metabolism: 12, 10
- Drug metabolism - cytochrome P450: 12, 9
- D-Amino acid metabolism: 12, 8
- Thiamine metabolism: 11, 8
- O-Antigen nucleotide sugar biosynthesis: 10, 11
- Chlorocyclohexane and chlorobenzene degradation: 10, 2
- Biomass formation: 10, 0
- Biosynthesis of various plant secondary metabolites: 9, 13
- Various types of N-glycan biosynthesis: 9, 9
- Naphthalene degradation: 8, 5
- Caprolactam degradation: 8, 15
- Glycosylphosphatidylinositol (GPI)-anchor biosynthesis: 8, 10
- Ubiquinone and other terpenoid-quinone biosynthesis: 7, 11
- Streptomycin biosynthesis: 7, 13
- Aflatoxin biosynthesis: 7, 6
- Lipoic acid metabolism: 7, 2
- Biosynthesis of amino acids: 6, 6
- Limonene degradation: 6, 6
- Carbapenem biosynthesis: 6, 4
- Linoleic acid metabolism: 6, 2
- 2-Oxocarboxylic acid metabolism: 6, 9
- Primary bile acid biosynthesis: 5, 3
- Taurine and hypotaurine metabolism: 5, 3
- Styrene degradation: 5, 4
- Aminobenzoate degradation: 5, 6
- Biotin metabolism: 4, 3
- Tropane, piperidine and pyridine alkaloid biosynthesis: 4, 8
- Phosphonate and phosphinate metabolism: 4, 3
- Insect hormone biosynthesis: 4, 7
- Geraniol degradation: 4, 5
- Monobactam biosynthesis: 3, 4
- Benzoate degradation: 3, 4
- Indole alkaloid biosynthesis: 3, 3
- C5-Branched dibasic acid metabolism: 3, 4
- Fatty acid metabolism: 3, 0
- Carotenoid biosynthesis: 2, 3
- Glycosaminoglycan degradation: 2, 1
- Isoquinoline alkaloid biosynthesis: 2, 7
- Novobiocin biosynthesis: 2, 7
- Chloroalkane and chloroalkene degradation: 2, 5
- Penicillin and cephalosporin biosynthesis: 2, 3
- Teichoic acid biosynthesis: 2, 2
- Other types of O-glycan biosynthesis: 2, 1
- Metabolic pathways: 2, 5
- Monoterpenoid biosynthesis: 2, 2
- Nucleotide metabolism: 2, 2
- Steroid degradation: 2, 3
- Carbon metabolism: 2, 6
- Fluorobenzoate degradation: 2, 1
- Toluene degradation: 2, 1
- Polycyclic aromatic hydrocarbon degradation: 2, 2
- Lipid metabolism: 2, 0
- oxidative phosphorylation: 2, 0
- Biosynthesis of ansamycins: 1, 1
- Phenazine biosynthesis: 1, 2
- Glycosphingolipid biosynthesis - globo and isoglobo series: 1, 1
- Glycosphingolipid biosynthesis - ganglio series: 1, 1
- Biosynthesis of cofactors: 1, 1
- Atrazine degradation: 1, 1
- Neomycin, kanamycin and gentamicin biosynthesis: 1, 2
- Betalain biosynthesis: 1, 1
- Caffeine metabolism: 1, 1
- Polyketide sugar unit biosynthesis: 1, 1
- Flavonoid biosynthesis: 1, 1
- Carbohydrate metabolism: 1, 4
- Biosynthesis of various alkaloids: 1, 1
- Benzoxazinoid biosynthesis: 1, 1
- Dioxin degradation: 1, 2
- Non enzymatic: 1, 0
- Exchange and demand reactions: 1, 0

Biomass reaction biomass1: 0.145 RNA + 0.419 Proteins + 0.106 Lipids + 59.276 H2O + 0.0276 DNA + 0.024 Cofactors + 0.278 Carbohydrates + 59.276 ATP + 0.0001 1,3-beta-D-Glucan => 59.276 Orthophosphate + 59.276 H+ + Biomass1 + 59.276 ADP